Organism: Rattus norvegicus

Reactions catalysed
4 Amylose => Glycogen + 2 α-D-Glucose
D-Maltose => 2 α-D-Glucose

Enzyme or complex: Glycogen debranching enzyme (Amylo-1, 6-glucosidase, 4-alpha-glucanotransferase (Glycogen debranching enzyme, glycogen storage disease type III) (Predicted), isoform CRA_a, Agl, UniProt D4AEH9)